Lysine metabolism in Streptosporangium roseum DSM 43021
Subsystem of EMBL GEMs Streptosporangium roseum DSM 43021, a genome-scale metabolic model of Streptosporangium roseum DSM 43021. It holds 6 reactions and 6 genes.
The model file names no subsystems; reactions are grouped by the subsystem or pathway that their identifiers have in BiGG, VMH, KEGG or MetaCyc, so a group may be only a fragment of its pathway.

1. Lysine oxygenase, EC 1.13.12.2
   L-Lysine + O2 => CO2 + H+ + H2O + 5-Aminopentanamide  (cytosol)
   Genes: WP_012892092.1

2. APENTAMAH, EC 3.5.1.30
   H2O + 5-Aminopentanamide => 5-Aminopentanoate + Ammonia  (cytosol)
   Genes: WP_012891575.1

3. 5-aminopentanoate:2-oxoglutarate aminotransferase, EC 2.6.1.48
   2-Oxoglutarate + 5-Aminopentanoate <=> L-Glutamate + 5-Oxopentanoate  (cytosol)

4. Glutarate-semialdehyde:NAD+ oxidoreductase, EC 1.2.1.20
   H2O + NAD+ + 5-Oxopentanoate => 2 H+ + NADH + Glutarate  (cytosol)
   Genes: WP_012886943.1 or WP_012892228.1

5. Glutaryl-CoA synthetase, EC 6.2.1.6
   ATP + CoA + Glutarate => ADP + Phosphate + Glutaryl-CoA  (cytosol)
   Genes: WP_012888724.1

6. Glutaryl-CoA dehydrogenase (citosol), EC 1.3.99.7
   FAD + H+ + Glutaryl-CoA => Crotonoyl-CoA + CO2 + FADH2  (cytosol)
   Genes: WP_012895415.1